Organism: Nanchangia anserum C64, genome GCF_015240065.1 (Actinomycetota); 10 of 11 orthologous groups of one pathway present.

- IlvA, Threonine deaminase (COG1171; EC 4.3.1.19): H8R18_RS04910 (WP_191070983.1, 416 aa)
  L-threonine = 2-oxobutanoate + NH4(+)
- IlvB, Acetolactate synthase large subunit (COG0028; EC 2.2.1.6): H8R18_RS07680 (WP_227712909.1, 595 aa), H8R18_RS07835 (WP_191071478.1, 586 aa)
  2 pyruvate + H(+) = (2S)-2-acetolactate + CO2
- IlvH, Acetolactate synthase small subunit (COG0440; EC 2.2.1.6): H8R18_RS07675 (WP_191071450.1, 174 aa)
  2 pyruvate + H(+) = (2S)-2-acetolactate + CO2
- IlvC, Ketol-acid reductoisomerase (COG0059; EC 1.1.1.86): H8R18_RS07670 (WP_191071449.1, 341 aa)
  (1) (2R)-2,3-dihydroxy-3-methylbutanoate + NADP(+) = (2S)-2-acetolactate + NADPH + H(+). (2) (2R,3R)-2,3-dihydroxy-3-methylpentanoate + NADP(+) = (S)-2-ethyl-2-hydroxy-3-oxobutanoate + NADPH + H(+)
- IlvD, Dihydroxyacid dehydratase (COG0129; EC 4.2.1.9): H8R18_RS05045 (WP_191071005.1, 623 aa)
  (2R)-2,3-dihydroxy-3-methylbutanoate = 3-methyl-2-oxobutanoate + H2O
- LeuA, Isopropylmalate synthase (COG0119; EC 2.3.3.13): H8R18_RS05990 (WP_191071160.1, 585 aa)
  3-methyl-2-oxobutanoate + acetyl-CoA + H2O = (2S)-2-isopropylmalate + CoA + H(+)
- LeuC, 3-isopropylmalate dehydratase large subunit (COG0065; EC 4.2.1.33): H8R18_RS04955 (WP_191070991.1, 470 aa)
  (2R,3S)-3-isopropylmalate = (2S)-2-isopropylmalate
- LeuD, 3-isopropylmalate dehydratase small subunit (COG0066; EC 4.2.1.33): H8R18_RS04950 (WP_191070990.1, 222 aa)
  (2R,3S)-3-isopropylmalate = (2S)-2-isopropylmalate
- IlvE, Branched-chain amino acid aminotransferase (COG0115; EC 2.6.1.42): H8R18_RS05065 (WP_191071009.1, 379 aa)
  L-leucine + 2-oxoglutarate = 4-methyl-2-oxopentanoate + L-glutamate
- AspB, Alanine aminotransferase (COG0436; EC 2.6.1.2): H8R18_RS01715 (WP_191072198.1, 394 aa), H8R18_RS02215 (WP_223875353.1, 389 aa), H8R18_RS07185 (WP_191071370.1, 402 aa)
  L-alanine + 2-oxoglutarate = pyruvate + L-glutamate
Not found in this genome: TyrB (COG1448)

Pathway or system: Isoleucine, leucine, valine biosynthesis.
